Pathway: Tyrosine metabolism - Mycolicibacterium sarraceniae
KEGG pathway msar00350
Organism: Mycolicibacterium sarraceniae (Prokaryotes > Bacteria > Actinomycetota > Mycolicibacterium)
Genes are placed on KEGG's reference pathway by orthology. The organism may not use every step.
Class: Metabolism > Amino acid metabolism

Reactions
- L-Tyrosine <=> 3-(4-Hydroxyphenyl)pyruvate. L-Tyrosine + 2-Oxoglutarate <=> 3-(4-Hydroxyphenyl)pyruvate + L-Glutamate (R00734, EC 2.6.1.9). Catalysed by histidinol-phosphate aminotransferase: pat (MSAR_13270), hisC (MSAR_43400).
- Homogentisate => 4-Maleylacetoacetate. Homogentisate + Oxygen <=> 4-Maleylacetoacetate (R02519, EC 1.13.11.5). Catalysed by homogentisate 1,2-dioxygenase: hmgA (MSAR_02260).
- 3,4-Dihydroxyphenylacetaldehyde => 3,4-Dihydroxyphenylacetate. 3,4-Dihydroxyphenylacetaldehyde + NAD+ + H2O <=> 3,4-Dihydroxyphenylacetate + NADH + H+ (R03300, EC 1.2.1.39). Catalysed by phenylacetaldehyde dehydrogenase: MSAR_07270.
- Tyramine => 4-Hydroxyphenylacetaldehyde. Tyramine + H2O + Oxygen <=> 4-Hydroxyphenylacetaldehyde + Ammonia + Hydrogen peroxide (R02382, EC 1.4.3.21, 1.4.3.4). Catalysed by monoamine oxidase: MSAR_02570, MSAR_12820; primary-amine oxidase: MSAR_31740.
- 4-Hydroxyphenylacetaldehyde <=> 4-Hydroxyphenylacetate. 4-Hydroxyphenylacetaldehyde + NAD+ + H2O <=> 4-Hydroxyphenylacetate + NADH + H+ (R02695, EC 1.2.1.39). Catalysed by phenylacetaldehyde dehydrogenase: MSAR_07270.
- Succinate semialdehyde => Succinate. Succinate semialdehyde + NAD+ + H2O <=> Succinate + NADH + H+ (R00713, EC 1.2.1.16). Catalysed by succinate-semialdehyde dehydrogenase / glutarate-semialdehyde dehydrogenase: MSAR_07790, MSAR_19410.
- Succinate semialdehyde => Succinate. Succinate semialdehyde + NADP+ + H2O <=> Succinate + NADPH + H+ (R00714, EC 1.2.1.16, 1.2.1.79). Catalysed by succinate-semialdehyde dehydrogenase / glutarate-semialdehyde dehydrogenase: MSAR_07790, MSAR_19410.
- Dopamine => 3,4-Dihydroxyphenylacetaldehyde. Dopamine + H2O + Oxygen <=> 3,4-Dihydroxyphenylacetaldehyde + Ammonia + Hydrogen peroxide (R04300, EC 1.4.3.21, 1.4.3.4). Catalysed by monoamine oxidase: MSAR_02570, MSAR_12820; primary-amine oxidase: MSAR_31740.
- 3-Methoxytyramine => 3-Methoxy-4-hydroxyphenylacetaldehyde. 3-Methoxytyramine + H2O + Oxygen <=> 3-Methoxy-4-hydroxyphenylacetaldehyde + Hydrogen peroxide + Ammonia (R04890, EC 1.4.3.4). Catalysed by monoamine oxidase: MSAR_02570, MSAR_12820.
- L-Noradrenaline => 3,4-Dihydroxymandelaldehyde. L-Noradrenaline + H2O + Oxygen <=> 3,4-Dihydroxymandelaldehyde + Ammonia + Hydrogen peroxide (R02532, EC 1.4.3.4). Catalysed by monoamine oxidase: MSAR_02570, MSAR_12820.
- L-Normetanephrine => 3-Methoxy-4-hydroxyphenylglycolaldehyde. L-Normetanephrine + H2O + Oxygen <=> 3-Methoxy-4-hydroxyphenylglycolaldehyde + Ammonia + Hydrogen peroxide (R04893, EC 1.4.3.4). Catalysed by monoamine oxidase: MSAR_02570, MSAR_12820.
- L-Adrenaline => 3,4-Dihydroxymandelaldehyde. L-Adrenaline + H2O + Oxygen <=> 3,4-Dihydroxymandelaldehyde + Methylamine + Hydrogen peroxide (R02919, EC 1.4.3.4). Catalysed by monoamine oxidase: MSAR_02570, MSAR_12820.
- L-Metanephrine => 3-Methoxy-4-hydroxyphenylglycolaldehyde. L-Metanephrine + H2O + Oxygen <=> 3-Methoxy-4-hydroxyphenylglycolaldehyde + Hydrogen peroxide + Methylamine (R04894, EC 1.4.3.4). Catalysed by monoamine oxidase: MSAR_02570, MSAR_12820.
- 3,4-Dihydroxyphenylethyleneglycol <=> 3,4-Dihydroxymandelaldehyde. 3,4-Dihydroxyphenylethyleneglycol + NAD+ <=> 3,4-Dihydroxymandelaldehyde + NADH + H+ (R04880, EC 1.1.1.1). Catalysed by S-(hydroxymethyl)glutathione dehydrogenase / alcohol dehydrogenase: MSAR_10060, MSAR_28860; acetaldehyde dehydrogenase / alcohol dehydrogenase: MSAR_18780.
